Organism: Brassica rapa
Source: MapMan bin assignment (PLAZA 5.0)

Genes assigned to this bin (1):
- BraA02t07394Z

MapMan bin: Protein biosynthesis > organelle machinery > mitochondrial ribosome > small ribosomal subunit proteome > component mtRPS5
Identifier: 17.7.1.2.4
Parent bin: Protein biosynthesis > organelle machinery > mitochondrial ribosome > small ribosomal subunit proteome
